RNA processing > RNA homeostasis > mRNA stress granule formation > regulatory protein (AN)
Oryza sativa Japonica Group, MapMan bin assignment (MapMan store resource 541)

Identifier: 16.4.9.7
Parent bin: RNA processing > RNA homeostasis > mRNA stress granule formation

Genes assigned to this bin (2):
- LOC4331469 (C-terminal binding protein AN)
- LOC4349220 (C-terminal binding protein AN)
